Siroheme biosynthesis in Zancudomyces culisetae

Class: Porphyrin-containing compound metabolism. Proteins placed by automatic annotation (unreviewed entries).

Sub-pathway: precorrin-2 from uroporphyrinogen III
Step 1 of 1: uroporphyrinogen-III C-methyltransferase (EC 2.1.1.107); precorrin-2 dehydrogenase (EC 1.3.1.76). Genes: AX774_g7822 (A0A1R1PCU3)
  uroporphyrinogen III + 2 S-adenosyl-L-methionine = precorrin-2 + 2 S-adenosyl-L-homocysteine + H(+) [RHEA:32459]
  precorrin-2 + NAD(+) = sirohydrochlorin + NADH + 2 H(+) [RHEA:15613]
